A KEGG organism pathway
Organism: Kwoniella shandongensis (Eukaryotes > Fungi > Basidiomycetes > Tremellomycetes)
Derived from the reference map by orthology, which does not show that the pathway is active here.
Only part of this genome's gene assignments is listed here.

[Reactions]
L-Tryptophan => L-Formylkynurenine. L-Tryptophan + Oxygen <=> L-Formylkynurenine (R00678, EC 1.13.11.52). Catalysed by indoleamine 2,3-dioxygenase: CI109_102391 (43588587).
3-Hydroxy-L-kynurenine => 3-Hydroxyanthranilate. 3-Hydroxy-L-kynurenine + H2O <=> 3-Hydroxyanthranilate + L-Alanine (R02668, EC 3.7.1.3). Catalysed by kynureninase: CI109_102435 (43588544).
3-Hydroxyanthranilate => 2-Amino-3-carboxymuconate semialdehyde. 3-Hydroxyanthranilate + Oxygen <=> 2-Amino-3-carboxymuconate semialdehyde (R02665, EC 1.13.11.6). Catalysed by 3-hydroxyanthranilate 3,4-dioxygenase: CI109_100658 (43588719).
5-Hydroxy-L-tryptophan => Serotonin. 5-Hydroxy-L-tryptophan <=> Serotonin + CO2 (R02701, EC 4.1.1.28). Catalysed by aromatic-L-amino-acid/L-tryptophan decarboxylase: CI109_106609 (43592442).
L-Tryptophan => Tryptamine. L-Tryptophan <=> Tryptamine + CO2 (R00685, EC 4.1.1.105, 4.1.1.28). Catalysed by aromatic-L-amino-acid/L-tryptophan decarboxylase: CI109_106609.
3-Hydroxyanthranilate => Cinnavalininate. 2 3-Hydroxyanthranilate + 4 Oxygen <=> Cinnavalininate + 2 Superoxide + 2 Hydrogen peroxide + 2 H+ (R02670, EC 1.11.1.6). Catalysed by catalase: CI109_101132 (43586902), CI109_100695 (43588682), CI109_103902 (43590936).
Indole-3-acetaldehyde => Indole-3-acetate. Indole-3-acetaldehyde + NAD+ + H2O <=> Indole-3-acetate + NADH + H+ (R02678, EC 1.2.1.3). Catalysed by aldehyde dehydrogenase (NAD+): CI109_105453 (43587474), CI109_102735 (43590239), CI109_105370 (43591624); aldehyde dehydrogenase family 7 member A1: CI109_105040 (43589659).
(Indol-3-yl)acetamide => Indole-3-acetate. (Indol-3-yl)acetamide + H2O <=> Indole-3-acetate + Ammonia (R03096, EC 3.5.1.4). Catalysed by amidase: CI109_104633 (43590096), CI109_102772 (43590204).
L-Formylkynurenine => Formylanthranilate. L-Formylkynurenine + H2O <=> Formylanthranilate + L-Alanine (R03936, EC 3.7.1.3). Catalysed by kynureninase: CI109_102435.
L-Kynurenine => Anthranilate. L-Kynurenine + H2O <=> Anthranilate + L-Alanine (R00987, EC 3.7.1.3). Catalysed by kynureninase: CI109_102435.
L-Kynurenine => 4-(2-Aminophenyl)-2,4-dioxobutanoate. L-Kynurenine + 2-Oxoglutarate <=> 4-(2-Aminophenyl)-2,4-dioxobutanoate + L-Glutamate (R01956, EC 2.6.1.7). Catalysed by kynurenine aminotransferase: CI109_102010 (43591845).
3-Hydroxy-L-kynurenine => 4-(2-Amino-3-hydroxyphenyl)-2,4-dioxobutanoate. 3-Hydroxy-L-kynurenine + 2-Oxoglutarate <=> 4-(2-Amino-3-hydroxyphenyl)-2,4-dioxobutanoate + L-Glutamate (R04171, EC 2.6.1.7). Catalysed by kynurenine aminotransferase: CI109_102010.
2-Oxoadipate => Glutaryl-CoA. 2-Oxoadipate + CoA + NAD+ <=> Glutaryl-CoA + CO2 + NADH + H+ (R01933, EC 1.2.1.-). Catalysed by dihydrolipoyl dehydrogenase: CI109_106545 (43588025); 2-oxoglutarate dehydrogenase E2 component (dihydrolipoamide succinyltransferase): CI109_100176 (43591067).
Glutaryl-CoA => Crotonoyl-CoA. Glutaryl-CoA + Electron-transferring flavoprotein <=> Crotonoyl-CoA + Reduced electron-transferring flavoprotein + CO2 (R02488, EC 1.3.8.6). Catalysed by glutaryl-CoA dehydrogenase: CI109_104759 (43592289).
Crotonoyl-CoA => (S)-3-Hydroxybutanoyl-CoA. (S)-3-Hydroxybutanoyl-CoA <=> Crotonoyl-CoA + H2O (R03026, EC 4.2.1.17). Catalysed by enoyl-CoA hydratase: CI109_101419 (43590411).
(S)-3-Hydroxybutanoyl-CoA => Acetoacetyl-CoA. (S)-3-Hydroxybutanoyl-CoA + NAD+ <=> Acetoacetyl-CoA + NADH + H+ (R01975, EC 1.1.1.35). Catalysed by 3-hydroxyacyl-CoA dehydrogenase: CI109_104132 (43588254).
Acetoacetyl-CoA => Acetyl-CoA. 2 Acetyl-CoA <=> CoA + Acetoacetyl-CoA (R00238, EC 2.3.1.9). Catalysed by acetyl-CoA C-acetyltransferase: CI109_102571 (43591103).
5-Hydroxy-L-tryptophan => 5-Hydroxy-N-formylkynurenine. 5-Hydroxy-L-tryptophan + Oxygen <=> 5-Hydroxy-N-formylkynurenine (R02702, EC 1.13.11.52). Catalysed by indoleamine 2,3-dioxygenase: CI109_102391.
5-Hydroxykynurenine => 5-Hydroxykynurenamine. 5-Hydroxykynurenamine + CO2 <=> 5-Hydroxykynurenine (R04909, EC 4.1.1.28). Catalysed by aromatic-L-amino-acid/L-tryptophan decarboxylase: CI109_106609.
5-Hydroxyindoleacetaldehyde => 5-Hydroxyindoleacetate. 5-Hydroxyindoleacetaldehyde + NAD+ + H2O <=> 5-Hydroxyindoleacetate + H+ + NADH (R04903, EC 1.2.1.3). Catalysed by aldehyde dehydrogenase (NAD+): CI109_105453, CI109_102735, CI109_105370; aldehyde dehydrogenase family 7 member A1: CI109_105040.
Serotonin => Formyl-5-hydroxykynurenamine. Serotonin + Oxygen <=> Formyl-5-hydroxykynurenamine (R02909, EC 1.13.11.52). Catalysed by indoleamine 2,3-dioxygenase: CI109_102391.
Melatonin => Formyl-N-acetyl-5-methoxykynurenamine. Melatonin + Oxygen <=> Formyl-N-acetyl-5-methoxykynurenamine (R03628, EC 1.13.11.52). Catalysed by indoleamine 2,3-dioxygenase: CI109_102391.

This pathway is Tryptophan metabolism - Kwoniella shandongensis.
KEGG pathway ksn00380
Class: Metabolism > Amino acid metabolism
